MapMan bin: Cellular respiration > oxidative phosphorylation > alternative NAD(P)H dehydrogenase activities > mitochondrial uncoupling protein (PUMP)
Species: Hordeum vulgare
Database: MapMan bin assignment (PLAZA 5.0)
Identifier: 2.4.2.3
Parent bin: Cellular respiration > oxidative phosphorylation > alternative NAD(P)H dehydrogenase activities

Genes assigned to this bin (2):
- Horvu_MOREX_3H01G270300
- Horvu_MOREX_4H01G178800
